EMBL GEMs Sinorhizobium fredii NGR234: Pyruvate metabolism
Organism: Sinorhizobium fredii NGR234
9 reactions and 14 genes.
The model file names no subsystems; reactions are grouped by the subsystem or pathway that their identifiers have in BiGG, VMH, KEGG or MetaCyc, so a group may be only a fragment of its pathway.

1. Acetate kinase, EC 2.7.2.15
   Acetate + ATP <-> Acetyl phosphate + ADP  (cytosol)
   Genes: YP_002823568.1

2. Phosphotransacetylase, EC 2.3.1.8
   Acetyl-CoA + Phosphate <-> Acetyl phosphate + CoA  (cytosol)
   Genes: YP_002823567.1

3. Acetyl-CoA synthetase, EC 6.2.1.1
   Acetate + ATP + CoA -> Acetyl-CoA + AMP + Diphosphate  (cytosol)
   Genes: YP_002824884.1 or YP_002827178.1 or YP_002827816.1

4. Aldose reductase (acetol)
   Acetol + H+ + NADPH -> (S)-Propane-1,2-diol + NADP+  (cytosol)

5. D-Lactaldehyde NAD+ oxidoreductase (glutathione-formylating)
   Reduced glutathione + D-Lactaldehyde + NAD+ <-> H+ + (R)-S-Lactoylglutathione + NADH  (cytosol)
   Genes: YP_002824552.1 or YP_002827533.1

6. D-lactate dehydrogenase, EC 1.1.1.28
   D-Lactate + NAD+ <-> H+ + NADH + Pyruvate  (cytosol)

7. Oxaloacetate decarboxylase, EC 4.1.1.3
   H+ + Oxaloacetate -> CO2 + Pyruvate  (cytosol)
   Genes: YP_002827430.1

8. Alcohol dehydrogenase  reverse rxn  acetaldehyde   ethanol, EC 1.1.1.71
   Acetaldehyde + H+ + NADH -> Ethanol + NAD+  (cytosol)
   Genes: YP_002825271.1 or YP_002826658.1 or YP_002827180.1

9. Alcohol dehydrogenase (ethanol), EC 1.1.1.71
   Ethanol + NAD+ <-> Acetaldehyde + H+ + NADH  (cytosol)
   Genes: YP_002823851.1 or YP_002824552.1 or YP_002825153.1 or YP_002825271.1 or YP_002826563.1 or YP_002826658.1 or YP_002827180.1